Organism: Tetrabaena socialis. Proteins placed by automatic annotation (unreviewed entries).

Sub-pathway: GMP from XMP (L-Gln route)
Step 1 of 1: GMP synthase (glutamine-hydrolyzing) (EC 6.3.5.2). Genes: TSOC_004746 (A0A2J8A846)
  XMP + L-glutamine + ATP + H2O = GMP + L-glutamate + AMP + diphosphate + 2 H(+) [RHEA:11680]

Pathway: GMP biosynthesis (purine metabolism) in Tetrabaena socialis.
